L-leucine biosynthesis in Planococcus koreensis

Class: Amino-acid biosynthesis. Proteins placed by automatic annotation (unreviewed entries).

Sub-pathway: L-leucine from 3-methyl-2-oxobutanoate
Step 1 of 4: 2-isopropylmalate synthase (EC 2.3.3.13). Genes: leuA (HNQ44_003204, A0A7W8CU82)
  3-methyl-2-oxobutanoate + acetyl-CoA + H2O = (2S)-2-isopropylmalate + CoA + H(+) [RHEA:21524]
Step 2 of 4: 3-isopropylmalate dehydratase (EC 4.2.1.33). Genes: leuD (HNQ44_003201, A0A7W8CWG1), leuC (HNQ44_003202, A0A7W8CWJ8)
  (2R,3S)-3-isopropylmalate = (2S)-2-isopropylmalate [RHEA:32287]
Step 3 of 4: 3-isopropylmalate dehydrogenase (EC 1.1.1.85). Genes: leuB (HNQ44_003203, A0A7W8CXE5)
  (2R,3S)-3-isopropylmalate + NAD(+) = 4-methyl-2-oxopentanoate + CO2 + NADH [RHEA:32271]
Step 4 of 4: branched-chain-amino-acid transaminase (EC 2.6.1.42). Genes: ilvE (HNQ44_003208, A0A7W8FVJ8)
  L-leucine + 2-oxoglutarate = 4-methyl-2-oxopentanoate + L-glutamate [RHEA:18321]
  L-isoleucine + 2-oxoglutarate = (S)-3-methyl-2-oxopentanoate + L-glutamate [RHEA:24801]
  L-valine + 2-oxoglutarate = 3-methyl-2-oxobutanoate + L-glutamate [RHEA:24813]
Step 4 of 4: branched-chain-amino-acid transaminase (EC 2.6.1.42). Genes: HNQ44_001835 (A0A7W8CUE5)
  L-valine + 2-oxoglutarate = 3-methyl-2-oxobutanoate + L-glutamate [RHEA:24813]
  L-leucine + 2-oxoglutarate = 4-methyl-2-oxopentanoate + L-glutamate [RHEA:18321]
  L-isoleucine + 2-oxoglutarate = (S)-3-methyl-2-oxopentanoate + L-glutamate [RHEA:24801]
